Pantothenate and CoA biosynthesis - Vigna angularis (adzuki bean)
KEGG pathway var00770
Organism: Vigna angularis (adzuki bean) (Eukaryotes > Plants > Eudicots > Pea family)
Projected from a reference pathway through KEGG orthologs, so not all of it need apply to this organism.
Class: Metabolism > Metabolism of cofactors and vitamins

Pyrimidine degradation, uracil => beta-alanine, thymine => 3-aminoisobutanoate (module M00046, complete in this genome)
Step 1: Uracil <=> 5,6-Dihydrouracil. 5,6-Dihydrouracil + NADP+ <=> Uracil + NADPH + H+ (R00978, EC 1.3.1.2). Catalysed by dihydropyrimidine dehydrogenase (NADP+): 108346000.
Step 2: 5,6-Dihydrouracil => 3-Ureidopropionate. 5,6-Dihydrouracil + H2O <=> 3-Ureidopropionate (R02269, EC 3.5.2.2). Catalysed by dihydropyrimidinase: 108338021, 108342936.
Step 3: 3-Ureidopropionate => beta-Alanine. 3-Ureidopropionate + H2O <=> beta-Alanine + CO2 + Ammonia (R00905, EC 3.5.1.6). Catalysed by beta-ureidopropionase: 108331356.
Step 4: New starting compound: Thymine => (R)-5,6-Dihydrothymine. (R)-5,6-Dihydrothymine + NADP+ <=> Thymine + NADPH + H+ (R01415, EC 1.3.1.2). Catalysed by dihydropyrimidine dehydrogenase (NADP+): 108346000.
Step 5: (R)-5,6-Dihydrothymine => (R)-3-Ureidoisobutyrate. (R)-5,6-Dihydrothymine + H2O <=> (R)-3-Ureidoisobutyrate (R03055, EC 3.5.2.2). Catalysed by dihydropyrimidinase: 108338021, 108342936.
Step 6: (R)-3-Ureidoisobutyrate => (R)-3-Amino-2-methylpropanoate. (R)-3-Ureidoisobutyrate + H2O <=> (R)-3-Amino-2-methylpropanoate + CO2 + Ammonia (R04666, EC 3.5.1.6). Catalysed by beta-ureidopropionase: 108331356.

Coenzyme A biosynthesis, pantothenate => CoA (module M00120, partly present)
Step 1: Pantothenate => D-4'-Phosphopantothenate. ATP + Pantothenate <=> ADP + D-4'-Phosphopantothenate (R03018, EC 2.7.1.33). Catalysed by type II pantothenate kinase: 108323743.
Step 2: D-4'-Phosphopantothenate => (R)-4'-Phosphopantothenoyl-L-cysteine. ATP + D-4'-Phosphopantothenate + L-Cysteine <=> AMP + Diphosphate + (R)-4'-Phosphopantothenoyl-L-cysteine (R04230, EC 6.3.2.51). Catalysed by phosphopantothenate---cysteine ligase (ATP): 108330018.
Step 3: (R)-4'-Phosphopantothenoyl-L-cysteine => Pantetheine 4'-phosphate. (R)-4'-Phosphopantothenoyl-L-cysteine <=> Pantetheine 4'-phosphate + CO2 (R03269, EC 4.1.1.36). Catalysed by phosphopantothenoylcysteine decarboxylase: 108327248, 108327249, 108328478, 108337104.
Step 4: Pantetheine 4'-phosphate <=> Dephospho-CoA. Reaction R03035. No gene is listed for this step.
Step 5: Dephospho-CoA => CoA. ATP + Dephospho-CoA <=> ADP + CoA (R00130, EC 2.7.1.24). Catalysed by dephospho-CoA kinase: 108328281.

Pantothenate biosynthesis, 2-oxoisovalerate/spermine => pantothenate (module M00913, partly present)
Step 1: 3-Methyl-2-oxobutanoic acid => 2-Dehydropantoate. 5,10-Methylenetetrahydrofolate + 3-Methyl-2-oxobutanoic acid + H2O <=> Tetrahydrofolate + 2-Dehydropantoate (R01226, EC 2.1.2.11). Catalysed by 3-methyl-2-oxobutanoate hydroxymethyltransferase: 108346278.
Step 2: 2-Dehydropantoate <=> (R)-Pantoate. Reaction R02472. No gene is listed for this step.
Step 3: New starting compound: Spermine => 3-Aminopropanal. Spermine + Oxygen + H2O <=> Spermidine + 3-Aminopropanal + Hydrogen peroxide (R09076, EC 1.5.3.17). Catalysed by polyamine oxidase: 108337267, 108338488, 108343091, 108343161.
Step 4: 3-Aminopropanal => beta-Alanine. 3-Aminopropanal + NAD+ + H2O <=> beta-Alanine + NADH + H+ (R00904, EC 1.2.1.3). Catalysed by aldehyde dehydrogenase (NAD+): 108319579, 108321467, 108323921, 108332188, 108334187, 108335268, 108338579, 108342198, 108346120.
Step 5: (R)-Pantoate + beta-Alanine => Pantothenate. ATP + (R)-Pantoate + beta-Alanine <=> AMP + Diphosphate + Pantothenate (R02473, EC 6.3.2.1). Catalysed by pantoate--beta-alanine ligase: 108325849.

Further reactions
- L-Valine <=> 3-Methyl-2-oxobutanoic acid. L-Valine + 2-Oxoglutarate <=> 3-Methyl-2-oxobutanoic acid + L-Glutamate (R01214, EC 2.6.1.42). Catalysed by branched-chain amino acid aminotransferase: 108329977, 108335980, 108337002, 108340103, 108341559.
- Pantetheine 4'-phosphate <=> Dephospho-CoA. Dephospho-CoA + H2O <=> Pantetheine 4'-phosphate + AMP (R03036, EC 3.6.1.9). Catalysed by ectonucleotide pyrophosphatase/phosphodiesterase family member 1/3: 108322900, 108345865.
- CoA + Apo-[acyl-carrier protein] => Acyl-carrier protein + Adenosine 3',5'-bisphosphate. CoA + Apo-[acyl-carrier protein] <=> Adenosine 3',5'-bisphosphate + Acyl-carrier protein (R01625, EC 2.7.8.-). Catalysed by 4'-phosphopantetheinyl transferase: 108325363, 108326506.
- Pyruvate => (S)-2-Acetolactate. (S)-2-Acetolactate + CO2 <=> 2 Pyruvate (R00226, EC 2.2.1.6). Catalysed by acetolactate synthase I/II/III large subunit: 108329887, 108343355; acetolactate synthase I/III small subunit: 108323491.
- (S)-2-Acetolactate => (R)-2,3-Dihydroxy-3-methylbutanoate. (R)-2,3-Dihydroxy-3-methylbutanoate + NADP+ <=> (S)-2-Acetolactate + NADPH + H+ (R04439, EC 1.1.1.86). Catalysed by ketol-acid reductoisomerase: 108334178, 108340461.
- (R)-2,3-Dihydroxy-3-methylbutanoate => 3-Methyl-2-oxobutanoic acid. (R)-2,3-Dihydroxy-3-methylbutanoate <=> 3-Methyl-2-oxobutanoic acid + H2O (R04441, EC 4.2.1.9). Catalysed by dihydroxy-acid dehydratase: 108343477.
- Pantetheine => Pantetheine 4'-phosphate. ATP + Pantetheine <=> ADP + Pantetheine 4'-phosphate (R02971, EC 2.7.1.33). Catalysed by type II pantothenate kinase: 108323743.
- N-((R)-Pantothenoyl)-L-cysteine => (R)-4'-Phosphopantothenoyl-L-cysteine. ATP + N-((R)-Pantothenoyl)-L-cysteine <=> ADP + (R)-4'-Phosphopantothenoyl-L-cysteine (R04391, EC 2.7.1.33). Catalysed by type II pantothenate kinase: 108323743.

Other genes on the map
- 108347298: pantothenate kinase 2 isoform X1 [K24265]

Modules complete in this genome
- Valine/isoleucine biosynthesis, pyruvate => valine / 2-oxobutanoate => isoleucine (M00019)
- Pyrimidine degradation, uracil => beta-alanine, thymine => 3-aminoisobutanoate (M00046)
